Organism: Rattus norvegicus (translated from human by orthology)

Regulation collected from pathway and interaction resources:
1. Foxp3 regulates transcription of [this gene product] [HTRIdb; PMID 20554955]

Target: Tmem168
Identifier: Q5PQM0
Protein name: Transmembrane protein 168